A KEGG organism pathway
Organism: Rhizobium etli bv. mimosae Mim1 (Prokaryotes > Bacteria > Alphaproteobacteria > Rhizobium)
The steps and any description are KEGG's general ones. This genome's genes are matched to them by orthology.

Genes:
* nth (REMIM1_CH03749): endonuclease III [K10773; EC 3.2.2.-, 4.2.99.18]
* ung (REMIM1_CH03300): uracil-DNA glycosylase [K03648; EC 3.2.2.27]
* mutY (REMIM1_CH01019): A/G-specific adenine glycosylase [K03575; EC 3.2.2.31]
* REMIM1_CH03415: 3-methyladenine DNA glycosylase protein [K03652; EC 3.2.2.21]
* mutM (REMIM1_CH00361): bifunctional DNA-formamidopyrimidine glycosylase/DNA-(apurinic or apyrimidinic site) lyase [K10563; EC 3.2.2.23, 4.2.99.18]
* REMIM1_CH03868: HhH-GPD domain-containing protein [K01247; EC 3.2.2.21]
* tag (REMIM1_CH00825): DNA-3-methyladenine glycosylase [K01246; EC 3.2.2.20]
* REMIM1_CH03006: uracil-DNA glycosylase-like protein [K21929; EC 3.2.2.27]
* REMIM1_CH01309: uracil-DNA glycosylase-like protein [K21929; EC 3.2.2.27]
* REMIM1_PD00244: uracil-DNA glycosylase-like protein [K21929; EC 3.2.2.27]
* REMIM1_CH01768: exodeoxyribonuclease III xth protein [K01142; EC 3.1.11.2]
* xthA (REMIM1_CH01864): exodeoxyribonuclease III [K01142; EC 3.1.11.2]
* REMIM1_CH04063: exodeoxyribonuclease III xth protein [K01142; EC 3.1.11.2]
* polA (REMIM1_CH00159): DNA polymerase I [K02335; EC 2.7.7.7]
* recJ (REMIM1_CH01933): single-stranded-DNA-specific exonuclease [K07462; EC 3.1.-.-]
* ligA (REMIM1_CH02881): DNA ligase (NAD(+)) [K01972; EC 6.5.1.2]

The pathway described above: Base excision repair - Rhizobium etli bv. mimosae Mim1
KEGG pathway rel03410
Class: Genetic Information Processing > Replication and repair
